MapMan bin: Plant reproduction > flowering > floral meristem identity control > AP3-PISTILLATA organ-identity heterodimer
Species: Beta vulgaris subsp. vulgaris
Database: MapMan bin assignment (MapMan store resource 534)
Identifier: 28.1.4.4
Parent bin: Plant reproduction > flowering > floral meristem identity control
Child terms with annotated genes: Plant reproduction > flowering > floral meristem identity control > AP3-PISTILLATA organ-identity heterodimer > component AP3 (2); Plant reproduction > flowering > floral meristem identity control > AP3-PISTILLATA organ-identity heterodimer > component PISTILLATA (2)

Plant reproduction > flowering > floral meristem identity control > AP3-PISTILLATA organ-identity heterodimer > component AP3 (2):
- bv1_006280_gdiw
- bv6_129710_qrxi

Plant reproduction > flowering > floral meristem identity control > AP3-PISTILLATA organ-identity heterodimer > component PISTILLATA (2):
bv1_010140_fqsf bv1_010150_oexy
